One subsystem of EMBL GEMs Lachnoclostridium phytofermentans ISDg, a genome-scale metabolic model of Lachnoclostridium phytofermentans ISDg: 9 reactions and 12 genes.
The model file names no subsystems; reactions are grouped by the subsystem or pathway that their identifiers have in BiGG, VMH, KEGG or MetaCyc, so a group may be only a fragment of its pathway.

1. D-serine dehydrogenase
   NADP+ + D-Serine <-> 2-Aminomalonate semialdehyde + H+ + NADPH  (cytosol)
   Genes: WP_012199817.1

2. L-serine dehydrogenase, EC 1.1.1.276
   NADP+ + L-Serine <-> 2-Aminomalonate semialdehyde + H+ + NADPH  (cytosol)
   Genes: WP_012199817.1

3. Glycerate kinase, EC 2.7.1.31
   ATP + (R)-Glycerate -> D-Glycerate 2-phosphate + ADP + H+  (cytosol)
   Genes: WP_012200123.1

4. Phosphoglycerate dehydrogenase, EC 1.1.1.95
   3-Phospho-D-glycerate + NAD+ -> 3-Phosphohydroxypyruvate + H+ + NADH  (cytosol)
   Genes: WP_012198427.1 or WP_012200145.1 or WP_012201384.1

5. Phosphoserine transaminase, EC 2.6.1.52
   3-Phosphohydroxypyruvate + L-Glutamate -> 2-Oxoglutarate + O-Phospho-L-serine  (cytosol)
   Genes: WP_041703761.1

6. Phosphoserine phosphatase (L-serine), EC 3.1.3.3
   H2O + O-Phospho-L-serine -> Phosphate + L-Serine  (cytosol)
   Genes: WP_012200809.1

7. Glycine hydroxymethyltransferase, reversible, EC 2.1.2.1
   L-Serine + 5,6,7,8-Tetrahydrofolate <-> Glycine + H2O + 5,10-Methylenetetrahydrofolate  (cytosol)
   Genes: WP_012201278.1

8. Glycine C-acetyltransferase, EC 2.3.1.37
   Acetyl-CoA + Glycine <-> L-2-Amino-3-oxobutanoate + CoA  (cytosol)

9. L-serine deaminase, EC 4.3.1.19
   L-Serine -> Ammonium + Pyruvate  (cytosol)
   Genes: WP_012200456.1 or WP_012201119.1 or (WP_012199487.1 and WP_012199488.1)

Genes: WP_012199817.1, WP_012201278.1, WP_012200123.1, WP_012198427.1, WP_012200145.1, WP_012201384.1, WP_041703761.1, WP_012200809.1, WP_012200456.1, WP_012201119.1, WP_012199487.1, WP_012199488.1

Subsystem: Glycine and Serine Metabolism